# Lipid metabolism > fatty acid biosynthesis > plastidial fatty acid synthase (ptFAS) system > ketoacyl-ACP synthase (ptKAS) activities

Organism: Hordeum vulgare
Source: MapMan bin assignment (PLAZA 5.0)

Lipid metabolism > fatty acid biosynthesis > plastidial fatty acid synthase (ptFAS) system > ketoacyl-ACP synthase (ptKAS) activities > ketoacyl-ACP synthase I (4):
- Horvu_MOREX_2H01G154300
- Horvu_MOREX_2H01G154400
- Horvu_MOREX_2H01G467200
- Horvu_MOREX_7H01G183300

Lipid metabolism > fatty acid biosynthesis > plastidial fatty acid synthase (ptFAS) system > ketoacyl-ACP synthase (ptKAS) activities > ketoacyl-ACP synthase II (2):
- Horvu_MOREX_2H01G207600
- Horvu_MOREX_4H01G242100

Lipid metabolism > fatty acid biosynthesis > plastidial fatty acid synthase (ptFAS) system > ketoacyl-ACP synthase (ptKAS) activities > ketoacyl-ACP synthase III (1):
Horvu_MOREX_2H01G715200

Identifier: 5.1.4.2
Parent bin: Lipid metabolism > fatty acid biosynthesis > plastidial fatty acid synthase (ptFAS) system
Child terms with annotated genes: Lipid metabolism > fatty acid biosynthesis > plastidial fatty acid synthase (ptFAS) system > ketoacyl-ACP synthase (ptKAS) activities > ketoacyl-ACP synthase I (4); Lipid metabolism > fatty acid biosynthesis > plastidial fatty acid synthase (ptFAS) system > ketoacyl-ACP synthase (ptKAS) activities > ketoacyl-ACP synthase II (2); Lipid metabolism > fatty acid biosynthesis > plastidial fatty acid synthase (ptFAS) system > ketoacyl-ACP synthase (ptKAS) activities > ketoacyl-ACP synthase III (1)
